Pathway: Efferocytosis - Taeniopygia guttata (zebra finch)
KEGG pathway tgu04148
Organism: Taeniopygia guttata (zebra finch) (Eukaryotes > Animals > Birds > Passeriformes)
The steps and any description are KEGG's general ones. This genome's genes are matched to them by orthology.
Class: Cellular Processes > Transport and catabolism

[Interactions and regulation (reference wiring, genes placed by orthology)]
- CASP3 activates XKR9 group (XKR9, XKR6, XKR4, XKR7).
- CASP3 inhibits ATP8A2 group (ATP8A2, ATP8A1, ATP11B, ATP11A, ATP11C).
- XKR9 group binds BSG.
- XKR9 group changes state to Phosphatidylserine.
- Phosphatidylserine binds MFGE8, GAS6, PROS1, ADGRB1, 101233188 [TIMD4]/100226241 [HAVCR1] and STAB1/STAB2.
- MFGE8 binds ITGAV.
- ITGAV binds ITGB3/ITGB5.
- ITGB3/ITGB5 binds PTK2.
- PTK2 phosphorylates BCAR1.
- BCAR1 binds CRKL/CRK.
- CRKL/CRK activates DOCK1 by binding.
- DOCK1 activates RAC1.
- RAC1 activates ABCA7/ABCA1.
- GAS6 binds MERTK and TYRO3.
- MERTK indirectly activates MAPK1.
- MAPK1 indirectly induces expression of PTGS2 and ATP2A3/ATP2A2/ATP2A1.
- PTGS2 indirectly activates Prostaglandin E2.
- Prostaglandin E2 activates PTGER2/PTGER4.
- PTGER2/PTGER4 indirectly activates CREB1.
- ATP2A3/ATP2A2/ATP2A1 indirectly inhibits CAMK2D group (CAMK2D, CAMK2A, CAMK2G, CAMK2B).
- CAMK2D group phosphorylates MAPK11 group (MAPK11, MAPK14, MAPK12, MAPK13).
- MAPK11 group phosphorylates MAPKAPK2.
- MAPKAPK2 changes state to ALOX5 (phosphorylation).
- TYRO3 binds ELMO1.
- ELMO1 binds DOCK1.
- PROS1 binds MERTK and TYRO3.
- ADGRB1 binds ELMO1.
- 101233188 [TIMD4]/100226241 [HAVCR1] activates RAC1.
- STAB1/STAB2 binds GULP1.
- GULP1 activates RAC1.
- ATP8A2 group binds CDC50C/CDC50A.
- ATP8A2 group changes state to Phosphatidylserine.
- ATP binds P2RY2/P2RY6/P2RY12.
- UTP binds P2RY2/P2RY6/P2RY12.
- Sphingosine 1-phosphate binds S1PR1.
- S1PR1 activates NFATC2/NFATC1/NFATC3.
- NFATC2/NFATC1/NFATC3 induces expression of HIF1A/ARNT.
- HIF1A/ARNT induces expression of EPO.
- CX3CL1 binds CX3CR1.
- CX3CR1 indirectly induces expression of MERTK.
- THBS1 binds CD36.
- CD36 indirectly activates MAP2K1/MAP2K2.
- MAP2K1/MAP2K2 phosphorylates MAPK1.
- ANO6 group (ANO6, ANO3, ANO4, ANO5, ANO9) changes state to Phosphatidylserine.
- CALR binds LRP1 and C1QA/C1QB/C1QC.
- C1QA/C1QB/C1QC binds LRP1 and SCARF1.
- LRP1 binds GULP1.
- SCARF1 binds GULP1.
- CD47 binds 100219073 [SIRPA_B1_G]/100228682 [SIRPA_B1_G].
- 100219073 [SIRPA_B1_G]/100228682 [SIRPA_B1_G] activates PTPN6, PTPN11 and PECAM1.
- PECAM1 activates PTPN6.
- PECAM1 binds PECAM1.
- ADAM17 group (ADAM17, ADAM10, ADAM9, 100220484 [ADAM9]) inhibits MERTK.
- MEGF10/MEGF11 binds C1QA/C1QB/C1QC and GULP1.
- JAK2 phosphorylates MAPK1.
- MAPK1 activates CEBPB.
- CEBPB induces expression of PPARG.
- PPARG binds RXRA.
- PPARG induces expression of MERTK, GAS6, MFGE8 and CD36.
- RAB5A/RAB5B/RAB5C binds TGFBRAP1 group (TGFBRAP1, VPS8, VPS11, VPS16, VPS18, VPS33A).
- S-Adenosyl-L-methionine activates DNMT3A.
- DNMT3A indirectly inhibits DUSP16 group (DUSP16, DUSP4, DUSP8, DUSP7, DUSP5).
- DUSP16 group inhibits MAPK1.
- NAD+ activates SIRT1.
- SIRT1 activates PBX1.
- PBX1 induces expression of IL10.
- SLC66A1 changes state to L-Arginine.
- VPS11 group (VPS11, VPS16, VPS18, VPS33A, VPS39, VPS41) binds RAB7A/RAB7B.
- LIPA group (LIPA, 100219000 [LIPA], 100228608 [LIPA], 115495738 [LIPA]) activates NR1H3 and PPARD/PPARG.
- NR1H3 induces expression of ABCA7/ABCA1.
- PLA2G15 activates PPARD/PPARG.

[Genes]
- UQCRFS1 (100227575): ubiquinol-cytochrome c reductase iron-sulfur subunit [K00411; EC 7.1.1.8]
- ALOX5 (100231888): arachidonate 5-lipoxygenase [K00461; EC 1.13.11.34]
- 100219000: lysosomal acid lipase/cholesteryl ester hydrolase-like isoform X2 [K01052; EC 3.1.1.13]
- LIPA (100219865): putative lysosomal acid lipase/cholesteryl ester hydrolase isoform X1 [K01052; EC 3.1.1.13]
- 100228608: lysosomal acid lipase/cholesteryl ester hydrolase [K01052; EC 3.1.1.13]
- 115495738: lipase member K-like [K01052; EC 3.1.1.13]
- ARG2 (100223899): arginase [K01476; EC 3.5.3.1]
- ODC1 (100229742): ornithine decarboxylase [K01581; EC 4.1.1.17]
- CASP3 (100230799): caspase-3 [K02187; EC 3.4.22.56]
- PANX1 (100219609): pannexin-1 [K03443]
- PROS1 (100219503): protein S [K03908]
- C1QA (101233409): LOW QUALITY PROTEIN: complement C1q subcomponent subunit A [K03986]
- C1QB (100223187): complement C1q subcomponent subunit B [K03987]
- C1QC (100220290): complement C1q subcomponent subunit C isoform X2 [K03988]
- CX3CR1 (100220664): CX3C chemokine receptor 1 [K04192]
- PTGER2 (100226783): prostaglandin E2 receptor EP2 subtype [K04259]
- PTGER4 (100218554): prostaglandin E2 receptor EP4 subtype [K04261]
- P2RY2 (100225269): P2Y purinoceptor 2 [K04269]
- P2RY6 (100227174): P2Y purinoceptor 6 [K04272]
- S1PR1 (100224491): sphingosine 1-phosphate receptor 1 [K04288]
- P2RY12 (101233112): P2Y purinoceptor 12 [K04298]
- MAP2K1 (105760975): dual specificity mitogen-activated protein kinase kinase 1 [K04368; EC 2.7.12.2]
- MAP2K2 (100225195): dual specificity mitogen-activated protein kinase kinase 2 isoform X1 [K04369; EC 2.7.12.2]
- MAPK1 (100220802): mitogen-activated protein kinase 1 [K04371; EC 2.7.11.24]
- RAC1 (100221287): ras-related C3 botulinum toxin substrate 1 isoform X1 [K04392]
- CASP7 (100218002): caspase-7 [K04397; EC 3.4.22.60]
- CRKL (100222846): C-crk adapter molecule crk [K04438]
- CRK (100230536): C-crk adapter molecule crk [K04438]
- MAPK11 (100225101): p38 MAP kinase [K04441; EC 2.7.11.24]
- MAPK14 (100227852): p38 MAP kinase [K04441; EC 2.7.11.24]
- MAPK12 (100227993): p38 MAP kinase [K04441; EC 2.7.11.24]
- MAPK13 (105758887): p38 MAP kinase [K04441; EC 2.7.11.24]
- MAPKAPK2 (115498549): mitogen-activated protein kinase-activated protein kinase 2 [K04443; EC 2.7.11.1]
- NFATC1 (100225123): nuclear factor of activated T-cells, cytoplasmic 1 isoform X1 [K04446]
- JAK2 (100225452): tyrosine-protein kinase JAK2 isoform X1 [K04447; EC 2.7.10.2]
- DUSP16 (100222007): dual specificity protein phosphatase 16 isoform X1 [K04459; EC 3.1.3.16, 3.1.3.48]
- DUSP4 (100223600): dual specificity protein phosphatase 4 [K04459; EC 3.1.3.16, 3.1.3.48]
- DUSP8 (100226803): dual specificity protein phosphatase 8 isoform X1 [K04459; EC 3.1.3.16, 3.1.3.48]
- DUSP7 (100229727): dual specificity protein phosphatase 7 [K04459; EC 3.1.3.16, 3.1.3.48]
- DUSP5 (100232367): dual specificity protein phosphatase 5 [K04459; EC 3.1.3.16, 3.1.3.48]
- PPARD (100219211): peroxisome proliferator-activated receptor delta isoform X1 [K04504]
- CAMK2D (100219415): calcium/calmodulin-dependent protein kinase (CaM kinase) II [K04515; EC 2.7.11.17]
- CAMK2A (100220435): calcium/calmodulin-dependent protein kinase (CaM kinase) II [K04515; EC 2.7.11.17]
- CAMK2G (100226008): calcium/calmodulin-dependent protein kinase (CaM kinase) II [K04515; EC 2.7.11.17]
- CAMK2B (100228031): calcium/calmodulin-dependent protein kinase (CaM kinase) II [K04515; EC 2.7.11.17]
- LRP1 (100219290): prolow-density lipoprotein receptor-related protein 1 isoform X1 [K04550]
- ADGRB1 (100226161): adhesion G protein-coupled receptor B1 isoform X1 [K04596]
- SPHK1 (100227204): sphingosine kinase [K04718; EC 2.7.1.91]
- TYRO3 (100231598): TYRO3 protein tyrosine kinase 3 [K05116; EC 2.7.10.1]
- MERTK (100219161): c-mer proto-oncogene tyrosine kinase [K05117; EC 2.7.10.1]
- EPO (115492646): erythropoietin [K05437]
- IL10 (100218293): interleukin 10 [K05443]
- GAS6 (100228564): growth arrest-specific 6 [K05464]
- CX3CL1 (100227074): C-X3-C motif chemokine 1 [K05508]
- ABCA7 (100220408): phospholipid-transporting ATPase ABCA7 isoform X1 [K05641]
- ABCA1 (100220820): phospholipid-transporting ATPase ABCA1 isoform X2 [K05641]
- PTPN6 (100222135): tyrosine-protein phosphatase non-receptor type 6 isoform X2 [K05697; EC 3.1.3.48]
- PTK2 (100221659): focal adhesion kinase 1 isoform X6 [K05725; EC 2.7.10.2]
- BCAR1 (100231478): breast cancer anti-estrogen resistance 1 [K05726]
- ATP2A3 (100222290): P-type Ca2+ transporter type 2A [K05853; EC 7.2.2.10]
- ATP2A2 (100227680): P-type Ca2+ transporter type 2A [K05853; EC 7.2.2.10]
- ATP2A1 (115497494): P-type Ca2+ transporter type 2A [K05853; EC 7.2.2.10]
- CREB1 (751585): cyclic AMP-responsive element-binding protein 1 [K05870]
- ADAM17 (100225922): disintegrin and metalloproteinase domain-containing protein 17 [K06059; EC 3.4.24.86]
- PLA2G15 (100228600): group XV phospholipase A2 [K06129; EC 3.1.1.5]
- CD36 (100221639): platelet glycoprotein 4 [K06259]
- CD47 (100226853): leukocyte surface antigen CD47 isoform X4 [K06266]
- CD24 (101233765): signal transducer CD24 [K06469]
- PECAM1 (101233162): platelet endothelial cell adhesion molecule isoform X10 [K06471]
- ITGAV (100228982): integrin alpha-V [K06487]
- ITGB3 (100226539): integrin beta-3 [K06493]
- BSG (100228092): basigin isoform X1 [K06535]
- 100219073: signal-regulatory protein beta-1 [K06551]
- 100228682: tyrosine-protein phosphatase non-receptor type substrate 1 isoform X1 [K06551]
- ITGB5 (100222654): integrin beta-5 [K06588]
- ADAM10 (100219653): disintegrin and metalloproteinase domain-containing protein 10 [K06704; EC 3.4.24.81]
- 100220484: disintegrin and metalloproteinase domain-containing protein 9 isoform X1 [K06834; EC 3.4.24.-]
- ADAM9 (100225139): disintegrin and metalloproteinase domain-containing protein 9 isoform X1 [K06834; EC 3.4.24.-]
- PTPN11 (100218949): tyrosine-protein phosphatase non-receptor type 11 [K07293; EC 3.1.3.48]
- SLC2A1 (100222572): solute carrier family 2, facilitated glucose transporter member 1 isoform X1 [K07299]
- RAB14 (100190420): ras-related protein Rab-14 [K07881]
- RAB5A (100230163): ras-related protein Rab-5A [K07887]
- RAB5B (115491460): ras-related protein Rab-5B [K07888]
- RAB5C (100190713): ras-related protein Rab-5C [K07889]
- RAB7A (100231734): ras-related protein Rab-7a [K07897; EC 3.6.5.2]
- RAB7B (100231361): ras-related protein Rab-7b isoform X2 [K07898]
- RAB17 (100218317): ras-related protein Rab-17 isoform X1 [K07909]
- CALR (100190479): calreticulin [K08057]
- SLC16A1 (100227544): monocarboxylate transporter 1 [K08179]
- HIF1A (100226791): hypoxia-inducible factor 1-alpha [K08268]
- GPR132 (100220829): probable G-protein coupled receptor 132 [K08426]
- RXRA (100231066): retinoic acid receptor RXR-alpha [K08524]
- PPARG (100231741): peroxisome proliferator-activated receptor gamma [K08530]
- NR1H3 (100224796): oxysterols receptor LXR-alpha [K08536]
- CPT1A (100226785): carnitine O-palmitoyltransferase 1, liver isoform [K08765; EC 2.3.1.21]
- ARNT (100227939): aryl hydrocarbon receptor nuclear translocator isoform X2 [K09097]
- PBX1 (100231384): pre-B-cell leukemia transcription factor 1 isoform X1 [K09355]
- CEBPB (100218778): CCAAT/enhancer-binding protein beta [K10048]
- CH25H (100222744): cholesterol 25-hydroxylase [K10223; EC 1.14.99.38]
- SIRT1 (100229233): NAD-dependent protein deacetylase sirtuin 1 [K11411; EC 2.3.1.286]
- PTGS2 (100221909): prostaglandin-endoperoxide synthase 2 [K11987; EC 1.14.99.1]
- ELMO1 (100190239): engulfment and cell motility protein 1 [K12366]
- SGK1 (100219883): serum/glucocorticoid-regulated kinase 1 [K13302; EC 2.7.11.1]
- DOCK1 (100232121): dedicator of cytokinesis protein 1 isoform X1 [K13708]
- ATP8A2 (100220565): phospholipid-transporting ATPase [K14802; EC 7.6.2.1]
- ATP8A1 (100228586): phospholipid-transporting ATPase [K14802; EC 7.6.2.1]
- PLA2G6 (100222459): calcium-independent phospholipase A2 [K16343; EC 3.1.1.4]
- THBS1 (100230636): thrombospondin-1 [K16857]
- MFGE8 (100219678): lactadherin isoform X1 [K17253]
- NFATC2 (100223529): nuclear factor of activated T-cells, cytoplasmic 2 isoform X1 [K17332]
- NFATC3 (100229413): nuclear factor of activated T-cells, cytoplasmic 3 isoform X1 [K17333]
- DNMT3A (115494592): DNA (cytosine-5)-methyltransferase 3A isoform X1 [K17398; EC 2.1.1.37]
- STAB2 (100223402): stabilin-2 [K19013]
- STAB1 (100220158): stabilin-1 [K19020]
- ANO5 (100225207): anoctamin-5 isoform X1 [K19480]
- ANO3 (100224227): anoctamin-3 isoform X8 [K19498]
- ANO4 (100218572): anoctamin-4 isoform X1 [K19499]
- ANO6 (100227071): anoctamin-6 [K19500]
- ANO9 (100226751): anoctamin-9 isoform X1 [K19503]
- CPT1B (115492591): carnitine O-palmitoyltransferase 1, muscle isoform [K19523; EC 2.3.1.21]
- TGFBRAP1 (100231438): transforming growth factor-beta receptor-associated protein 1 [K20177]
- VPS8 (105759501): vacuolar protein sorting-associated protein 8 homolog isoform X1 [K20178]
- VPS11 (100228197): vacuolar protein sorting-associated protein 11 homolog isoform X1 [K20179]
- VPS16 (100222315): vacuolar protein sorting-associated protein 16 homolog [K20180]
- VPS18 (100220984): vacuolar protein sorting-associated protein 18 homolog isoform X1 [K20181]
- VPS33A (100220818): vacuolar protein sorting-associated protein 33A [K20182]
- VPS39 (100228716): vam6/Vps39-like protein isoform X1 [K20183]
- VPS41 (100231548): vacuolar protein sorting-associated protein 41 homolog isoform X2 [K20184]
- 100226241: hepatitis A virus cellular receptor 1 homolog isoform X1 [K20413]
- GULP1 (100219474): PTB domain-containing engulfment adapter protein 1 isoform X1 [K23285]
- SLC66A1 (100224180): lysosomal amino acid transporter 1 homolog isoform X2 [K23678]
- MEGF10 (100222180): multiple epidermal growth factor-like domains protein 10 [K24068]
- MEGF11 (100229248): multiple epidermal growth factor-like domains protein 11 isoform X1 [K24068]
- SCARF1 (100223283): scavenger receptor class F member 1 [K24318]
- XKR6 (100217507): XK-related protein 4/6/7 [K26811]
- XKR4 (100228771): XK-related protein 4/6/7 [K26811]
- XKR7 (100229633): XK-related protein 4/6/7 [K26811]
- XKR9 (100229749): XK-related protein 9 [K26814]
- ATP11B (100219227): phospholipid-transporting ATPase [K26934; EC 7.6.2.1]
- ATP11A (100220889): phospholipid-transporting ATPase [K26934; EC 7.6.2.1]
- ATP11C (100223014): phospholipid-transporting ATPase [K26934; EC 7.6.2.1]
- CDC50C (100221041): cell cycle control protein 50 [K26935]
- CDC50A (100232609): cell cycle control protein 50 [K26935]
- 101233188: T-cell immunoglobulin and mucin domain-containing protein 4 [K26936]
